Organism: Hordeum vulgare
Source: PlantRegMap
Method: promoter motif matches that lie in conserved elements or pass the FunTFBS conservation filter

Targets with a functional binding site (FunTFBS) (11):
MLOC_10873, MLOC_19635, MLOC_33612, MLOC_37630, MLOC_522, MLOC_53682, MLOC_56819, MLOC_57937, MLOC_63252, MLOC_70817, MLOC_82043

Targets with a motif in a conserved element (32):
EPlHVUG00000010022 MLOC_58851 MLOC_55629 MLOC_64390 MLOC_15284 MLOC_81217 MLOC_71897 MLOC_68449 MLOC_16818 MLOC_36414 MLOC_60698 MLOC_5837 MLOC_54606 MLOC_7178 MLOC_12576 MLOC_60975 MLOC_11213 MLOC_5727 MLOC_8156 MLOC_13053 MLOC_53350 MLOC_75894 MLOC_10859 MLOC_45055 MLOC_75982
MLOC_57599 MLOC_69931 MLOC_20762 MLOC_58289 MLOC_12475 MLOC_74712 MLOC_32589

Regulon: MLOC_69710 targets
